Organism: Canis familiaris

Inferred computationally, by protein orthology, from the curated human pathway; names of forms and residue numbers follow that pathway's proteins.

Steps, following the curated links (steps without a link are placed after those that make their inputs):

1. Liganded Gi-activating GPCRs bind inactive heterotrimeric G-protein Gi
Heterotrimeric G-protein Gi (inactive) + Ligand:GPCR complexes that activate Gi → Ligand:GPCR complexes that activate Gi:Heterotrimeric G-protein Gi (inactive)
Compartment: plasma membrane
Where:
  Heterotrimeric G-protein Gi (inactive) = complex of G-protein alpha (i):GDP, G-protein beta-gamma complex
  G-protein alpha (i):GDP = complex of G alpha (i), GDP
  G alpha (i) = any of Homologues of GNAI3, GNAI2, GNAT3
  Homologues of GNAI3 = any of GNAI3, GNAI3 (GNAI1)
  G-protein beta-gamma complex = complex of G-protein gamma subunit, GNB
  G-protein gamma subunit = any of GNG2, GNG3, GNG4, A0A8I3RYN2, GNG8, GNGT2, LOC119877015, GNG11, GNG13, GNGT1
  GNB = any of GNB1, GNB2, GNB3, GNB4, GNB5
  Ligand:GPCR complexes that activate Gi = any of C3AR1:C3a, AGTR2:AGT(25-32), Bradykinin receptor:Bradykinin, C5AR1:C5a, GPER1:ESTG, Neuropeptides B/W receptor:neuropeptides B/W, Opioid receptor:opioid ligand, CCR10:CCL27,28, CCR7:CCL19,21, CCR9:CCL25, CXCR1:CXCR1 ligands, CXCR2:CXCR2 ligands, CXCR3:CXCR3 ligands, CXCR5:CXCL13, CXCR6:CXCL16, Somatostatin receptor:somatostatin, HTR1B,D,E,F,HTR5A:5HT, HRH4:Hist, DRD3,4:DA, ADRA2A,B,C:ADR,NAd, CHRM2,CHRM4:AcCho, P2RY12:ADP, P2RY14:UDP-Glc, ADORA1,3:Ade-Rib, CNRs:Cannabinoids, CASR:Ca2+, GALR1-3:GAL, GPR17:Cysteinyl leukotrienes, PTGDR2:PGD2, LPAR1,2,3,5:LPA, Melatonin receptors:melatonin, Neuropeptide Y receptors:NPY receptor ligands, OXER1:5-oxoETE, PTGER3:PGE2, S1PR2-5:S1P, FPR2:FPR2 ligands, FPR1:FMLP, FPR3:FPR3 ligands, RXFP3:Relaxin-3, GPR18:NAGLY, MCHR1,MCHR2:PMCH(147-165), NMUR2:NMS, NMUR1,NMUR2:NMU, Group II and III metabotropic gutamate receptors:Glu, TAS2Rs:Bitter-tasting compounds, SUCNR1:SUCCA, OXGR1:2OG, HCAR1:LACT, HCAR2:HCAR2 ligands, HCAR3:HCAR3 ligands, CX3CR1:CX3CL1, CCL4,(CCL4L):CCR5,CCR1, GPR183:7alpha,25-dihydroxycholesterol, GPR37:PSAP fragments, GPR37L1:Prosaposin fragments, GPR31:12(S)-HETE, GABBR1:GABBR2:GABA, TAS1R1:TAS1R3:L-Glu
  C3AR1:C3a = complex of C3AR1, C3(672-748)
  AGTR2:AGT(25-32) = complex of AGT(25-32), AGTR2
  Bradykinin receptor:Bradykinin = complex of KNG1(381-389), BDKRB1,BDKRB2
  BDKRB1,BDKRB2 = any of BDKRB1, BDKRB2
  C5AR1:C5a = complex of C5AR1, C5(678-751)
  GPER1:ESTG = complex of GPER1, ESTG
  ESTG = estrogen
  Neuropeptides B/W receptor:neuropeptides B/W = complex of NPBWR1, Neuropeptides B/W
  Neuropeptides B/W = any of NPB(25-48), NPW(33-55), NPW(33-62)
  Opioid receptor:opioid ligand = complex of Opioid ligands, Opioid receptors
  Opioid ligands = any of POMC(237-267), PDYN(207-238), PENK(230-234)
  Opioid receptors = any of OPRD1, OPRM1, OPRK1
  CCR10:CCL27,28 = complex of CCR10, CCL28
  CCR7:CCL19,21 = complex of CCL19, CCR7
  CCR9:CCL25 = complex of CCR9, CCL25
  CXCR1:CXCR1 ligands = complex of CXCR1 ligands, Homologues of CXCR1
  CXCR1 ligands = any of CXCL6(38-114) (LOC106557449), Homologues of IL8
  Homologues of IL8 = any of CXCL8
  Homologues of CXCR1 = any of CXCR2(1-350), A0A8I3SA57
  CXCR2:CXCR2 ligands = complex of CXCR2(1-360), CXCR2 ligands
  CXCR2 ligands = any of CXCL6(38-114) (LOC106557449), PPBP(35-128), Homologues of IL8
  CXCR3:CXCR3 ligands = complex of CXCR3, CXCR3 ligands
  CXCR3 ligands = any of CXCL10(22-98), CXCL11
  CXCR5:CXCL13 = complex of CXCL13, CXCR5
  CXCR6:CXCL16 = complex of CXCR6, CXCL16
  Somatostatin receptor:somatostatin = complex of Somatostatin receptors, SST(103-116)
  Somatostatin receptors = any of SSTR1, SSTR2, SSTR3, SSTR5
  HTR1B,D,E,F,HTR5A:5HT = complex of 5HT, HTR1B,D,E,F,HTR5A
  5HT = serotonin(1+)
  HTR1B,D,E,F,HTR5A = any of HTR1B, HTR1D, HTR1E, HTR1F, HTR5A
  HRH4:Hist = complex of Hist, HRH4
  Hist = histaminium
  DRD3,4:DA = complex of DA, DRD3
  DA = dopaminium(1+)
  ADRA2A,B,C:ADR,NAd = complex of ADRA2A,B,C, ADR, NAd
  ADRA2A,B,C = any of ADRA2A, ADRA2B, ADRA2C
  ADR, NAd = any of ADR, NAd
  ADR = (R)-adrenaline(1+)
  NAd = (R)-noradrenaline(1+)
  CHRM2,CHRM4:AcCho = complex of AcCho, CHRM2,CHRM4
  AcCho = acetylcholine
  CHRM2,CHRM4 = any of CHRM2, CHRM4
  P2RY12:ADP = complex of P2RY12, ADP
  P2RY14:UDP-Glc = complex of UDP-Glc, P2RY14
  UDP-Glc = UDP-alpha-D-glucose(2-)
  ADORA1,3:Ade-Rib = complex of ADORA1,3, Ade-Rib
  ADORA1,3 = any of ADORA3, ADORA1
  Ade-Rib = adenosine
  CNRs:Cannabinoids = complex of Cannabinoids, CNRs
  Cannabinoids = any of AEA, 2AG
  AEA = anandamide
  2AG = 2-arachidonoylglycerol
  CNRs = any of CNR2, GPR55
  CASR:Ca2+ = complex of CASR, Ca2+
  GALR1-3:GAL = complex of GAL, GALR1-3
  GALR1-3 = any of GALR1, GALR2, GALR3
  GPR17:Cysteinyl leukotrienes = complex of GPR17, LTC4,LTD4,LTE4
  LTC4,LTD4,LTE4 = any of LTC4, LTD4, LTE4
  LTC4 = leukotriene C4(2-)
  LTD4 = leukotriene D4(1-)
  LTE4 = leukotriene E4(1-)
  PTGDR2:PGD2 = complex of PTGDR2, PGD2
  PGD2 = prostaglandin D2(1-)
  LPAR1,2,3,5:LPA = complex of LPA, LPAR1,2,3,5
  LPA = 1-octadec-9-enoylglycero-3-phosphate
  LPAR1,2,3,5 = any of LPAR1, LPAR2, LPAR3, LPAR5
  Melatonin receptors:melatonin = complex of Melatonin receptors, MLT
  Melatonin receptors = any of MTNR1A, MTNR1B
  MLT = melatonin
  Neuropeptide Y receptors:NPY receptor ligands = complex of NPY receptor ligands, Neuropeptide Y receptors
  NPY receptor ligands = any of NPY, PPY(30-65), PYY(29-64)
  Neuropeptide Y receptors = any of NPY1R, NPY4R, NPY5R
  OXER1:5-oxoETE = complex of OXER1, 5-oxoETE
  PTGER3:PGE2 = complex of PGE2, PTGER3
  PGE2 = prostaglandin E2(1-)
  S1PR2-5:S1P = complex of S1PR2-5, C18-S1P
  S1PR2-5 = any of S1PR2, S1PR3, S1PR4, S1PR5
  C18-S1P = sphingosine 1-phosphate(1-)
  FPR2:FPR2 ligands = complex of FPR2 ligands, FPR2(1-351)
  FPR2 ligands = any of LXA4, ANXA1, CCL23-2, APP(672-713)
  LXA4 = lipoxin A4(1-)
  FPR1:FMLP = complex of FPR2(1-350), FMLP
  FMLP = N-formyl-L-methionyl-L-leucyl-L-phenylalanine
  FPR3:FPR3 ligands = complex of ANXA1, FPR2(1-353)
  RXFP3:Relaxin-3 = complex of RXFP3, Relaxin-3
  Relaxin-3 = complex of RLN3(119-142), RLN3(26-52)
  GPR18:NAGLY = complex of GPR18, NAGLY
  NAGLY = N-arachidonoylglycine
  MCHR1,MCHR2:PMCH(147-165) = complex of PMCH(147-165), MCHR1,MCHR2
  MCHR1,MCHR2 = any of MCHR1, MCHR2
  NMUR2:NMS = complex of NMUR2, NMS
  NMUR1,NMUR2:NMU = complex of NMU, NMUR1,NMUR2
  NMUR1,NMUR2 = any of NMUR1, NMUR2
  Group II and III metabotropic gutamate receptors:Glu = complex of L-Glu, GRM2,GRM3,GRM4,GRM6,GRM7,GRM8
  L-Glu = L-glutamate(1-)
  GRM2,GRM3,GRM4,GRM6,GRM7,GRM8 = any of GRM2, GRM3, GRM4, GRM6, GRM7, GRM8
  TAS2Rs:Bitter-tasting compounds = complex of Bitter-tasting compounds, TAS2Rs
  Bitter-tasting compounds = any of Absynthin, Aloin, AITC, Amarogentin, Amygdalin, Andrographolide, Arborescin, Arbutin, Arglabin, Aristolochic acid, Artemorin, Brucine, Camphor, Caffeine, Cascarillin, Chloramphenicol, Cnicin, Colchicine, coumarin, Crispolide, Cucurbitacin B, Cucurbitacin E, Erythromycin, Ethylpyrazine, Falcarindiol, Grosshemin, Helicin, cis-isohumulone, Limonin, Noscapine, Papaverine, Parthenolide, Picrotoxinin, Phenethyl isothiocyanate, Quassin, Quinine, Salicin, Sinigrin, Strychnine, Tatridin B, Thiamine, Alpha-thujone, Yohimbine
  Absynthin = absinthin
  AITC = allyl isothiocyanate
  Arbutin = hydroquinone O-beta-D-glucopyranoside
  Aristolochic acid = aristolochic acid A
  Thiamine = vitamin B1
  TAS2Rs = any of TAS2R1, TAS2R10, Homologues of TAS2R19, Homologues of TAS2R20, TAS2R3, Homologues of TAS2R30, TAS2R38, TAS2R39, TAS2R4, TAS2R40, TAS2R41, TAS2R42, TAS2R5, TAS2R7
  Homologues of TAS2R19 = any of CAFA-T2R43(1-299), LOC100682759(1-299)
  Homologues of TAS2R20 = any of CAFA-T2R43(1-309), LOC100682759(1-309)
  Homologues of TAS2R30 = any of CAFA-T2R43(1-319), LOC100682759(1-319)
  SUCNR1:SUCCA = complex of SUCNR1, SUCCA
  SUCCA = succinate(2-)
  OXGR1:2OG = complex of 2OG, OXGR1
  2OG = 2-oxoglutarate(2-)
  HCAR1:LACT = complex of LACT, HCAR1
  LACT = (S)-lactic acid
  HCAR2:HCAR2 ligands = complex of HCAR2 ligands, HCAR2(1-363)
  HCAR2 ligands = any of 3-hydroxybutyric acid, NCA
  NCA = nicotinate
  HCAR3:HCAR3 ligands = complex of HCAR2(1-387), HCAR3 ligands
  HCAR3 ligands = any of 3-hydroxyoctanoic acid, NCA
  CX3CR1:CX3CL1 = complex of CX3CL1, CX3CR1
  CCL4,(CCL4L):CCR5,CCR1 = complex of CCR5, CCR1, CCL4(24-92)
  CCR5, CCR1 = any of CCR1, CCR5
  GPR183:7alpha,25-dihydroxycholesterol = complex of GPR183, 7a,25-OHC
  7a,25-OHC = 7alpha,25-dihydroxycholesterol
  GPR37:PSAP fragments = complex of GPR37, PSAP(326-340)
  GPR37L1:Prosaposin fragments = complex of PSAP(326-340), GPR37L1
  GPR31:12(S)-HETE = complex of GPR31, 12(S)-HETE
  GABBR1:GABBR2:GABA = complex of GABA, GABBR1:GABBR2
  GABA = gamma-aminobutyric acid zwitterion
  GABBR1:GABBR2 = complex of GABBR2, GABBR1
  TAS1R1:TAS1R3:L-Glu = complex of TAS1R1:TAS1R3, L-Glu
  TAS1R1:TAS1R3 = complex of TAS1R1, TAS1R3
  Ligand:GPCR complexes that activate Gi:Heterotrimeric G-protein Gi (inactive) = complex of Heterotrimeric G-protein Gi (inactive), Ligand:GPCR complexes that activate Gi
References, PMID: 10644457, 2834384
Follows, from another pathway: GABAB heterodimeric receptor binds GABA; P2RY12 binds ADP; AGT(25-32) binds to AGTR1; AGT(25-32) binds to AGTR2; Bradykinin receptors B1 and B2 bind to bradykinin; C5a receptor binds C5a anaphylatoxin; C3a receptor binds anaphylatoxin C3a; G protein-coupled estrogen receptor 1 binds estrogen non-classically; GPCR neuropeptide receptor binds neuropeptides B and W; Opioid receptors bind opioid peptides; Receptor CCR10 binds CCL27 and 28 ligands; Receptor CCR7 binds CCL19 and 21 ligands; Receptor CCR9 binds CCL25 ligand; CX3CR1 binds CX3CL1; Receptor CXCR1 binds CXCL6 and CXCL8 ligands; Receptor CXCR2 binds ligands CXCL1 to 7; Receptor CXCR3 binds ligands CXCL9 to 11; CXCR5 binds CXCL13; Receptor CXCR6 binds CXCL16 ligand; Somatostatin receptors bind somatostatin and cortistatin; FPR is a receptor for formyl peptides; FPR2 binds FPR2 ligands; FPRL2 receptor binds a wide range of ligands; Relaxin 3 receptor 1 binds relaxin 3; Melanin-concentrating hormone receptors bind MCH; Neuromedin-U receptors bind neuromedins U, S; NMUR2 binds neuromedin-S; GPR37 binds prosaptide; GPR37L binds prosaposin; CHRM2,4 bind acetylcholine; D2D3,4 bind to DA; HRH4 binds Hist; HTR1 and 5A receptors can bind serotonin; P2Y14 receptor can bind to UDP-glucose; A1 and A3 receptors bind adenosine; HCAR2 binds HCAR2 ligands; HCAR1 binds LACT; HCAR3 binds HCAR3 ligands; Cannabinoid receptors can bind cannabinoids; GPR31 is a receptor for 12(S)-HETE; N-arachidonyl glycine receptor GPR18 binds N-arachidonyl glycine; OXGR1 binds 2OG; SUCNR1 binds SUCCA; GPR183 binds 7alpha,25-dihydroxycholesterol; CASR binds Ca2+; T1R1/T1R3 dimer is the umami taste receptor; T2Rs bind bitter-tasting compounds
Followed by: step 2

2. Liganded Gi-activating GPCR acts as a GEF for Gi
Ligand:GPCR complexes that activate Gi:Heterotrimeric G-protein Gi (inactive) [plasma membrane] + GTP [cytosol] → GDP [cytosol] + Ligand:GPCR complexes that activate Gi:Heterotrimeric G-protein Gi (active) [plasma membrane]
Catalysed by: Ligand:GPCR complexes that activate Gi:Heterotrimeric G-protein Gi (inactive) [plasma membrane], guanyl-nucleotide exchange factor activity
Inhibited by: GPSM1, GPSM3,(GPSM2, PCP2) [cytosol]
Where:
  Ligand:GPCR complexes that activate Gi:Heterotrimeric G-protein Gi (active) = complex of Ligand:GPCR complexes that activate Gi, Heterotrimeric G-protein Gi (active)
  Heterotrimeric G-protein Gi (active) = complex of G alpha (i): GTP, G-protein beta-gamma complex
  G alpha (i): GTP = complex of G alpha (i), GTP
  GPSM1, GPSM3,(GPSM2, PCP2) = any of GPSM1, GPSM3, GPSM2, PCP2
References, PMID: 15096500, 10471929, 2748346, 2534964, 3086311, 10559191, 11024022, 8973305, 3113327, 24302560, 2834384, 10969064, 8015379, 9032437, 12860983, 18434541
Followed by: step 3
Leads on, in another pathway, to: G alpha (13) activates Rho guanine nucleotide exchange factor 1 (p115-RhoGEF); G alpha (12/13) auto-inactivates by hydrolysing GTP to GDP; LARG activation by G alpha 12/13; G alpha (z) inhibits adenylate cyclase

3. The Ligand:GPCR:Gi complex dissociates
Ligand:GPCR complexes that activate Gi:Heterotrimeric G-protein Gi (active) → Ligand:GPCR complexes that activate Gi + G alpha (i): GTP + G-protein beta-gamma complex
Compartment: plasma membrane
References, PMID: 18577758, 8736705
Followed by: step 4
Leads on, in another pathway, to: Gbeta:gamma recruits PI3K gamma; G beta-gamma complex and PIP3 recruit BTK to membrane; PAK1:ARHGEF6 complex binds G-protein beta-gamma complex; Gbeta:gamma activation of PLC beta

4. Active G alpha (i)–i1/i2/i3 binds RGS proteins
G alpha (i): GTP + RGS1,3,4,5,6,7,8,9,10,11,12,13,14,16,17,18,19,20,21 → G alpha (i):GTP:RGS
Compartment: plasma membrane
Where:
  RGS1,3,4,5,6,7,8,9,10,11,12,13,14,16,17,18,19,20,21 = any of RGS11, RGS12, RGS14, RGS20, RGS6, RGS7, RGS8, RGS9, RGS1, RGS13, RGS16, RGS17, RGS18, RGS19, RGS21, RGS3, RGS4, RGS5
  G alpha (i):GTP:RGS = complex of G alpha (i): GTP, RGS1,3,4,5,6,7,8,9,10,11,12,13,14,16,17,18,19,20,21
References, PMID: 12120503, 18434541
Followed by: step 5

5. G alpha (i)–i1/i2/i3 in G (i):RGS complex is inactivated
G alpha (i):GTP:RGS [plasma membrane] → Pi [cytosol] + G alpha (i):GDP:RGS [plasma membrane]
Catalysed by: G alpha (i):GTP:RGS [plasma membrane], GTPase activity (active unit: RGS1,3,4,5,6,7,8,9,10,11,12,13,14,16,17,18,19,20,21) (EC 3.6.5.-)
Where:
  G alpha (i):GDP:RGS = complex of GDP, G alpha (i), RGS1,3,4,5,6,7,8,9,10,11,12,13,14,16,17,18,19,20,21
References, PMID: 12120503, 18434541
Followed by: step 6

6. G alpha (i):RGS dissociates to inactive G alpha (i)–i1/i2/i3
G alpha (i):GDP:RGS → RGS1,3,4,5,6,7,8,9,10,11,12,13,14,16,17,18,19,20,21 + G-protein alpha (i):GDP
Compartment: plasma membrane
References, PMID: 12120503, 18434541

7. Opsins binds G alpha-t
G-alpha(t)-GDP:G-beta-gamma [plasma membrane] + Opsins:photon [photoreceptor disc membrane] → G-alpha(t):GDP:G-beta-gamma:Opsins [plasma membrane]
Catalysed by: Opsins:photon [photoreceptor disc membrane], guanyl-nucleotide exchange factor activity
Where:
  G-alpha(t)-GDP:G-beta-gamma = complex of G-alpha(t)-GDP, G-protein beta-gamma complex
  G-alpha(t)-GDP = complex of GNAT2, GDP
  Opsins:photon = complex of Light-sensing opsins, Photon
  Light-sensing opsins = any of RHO, OPN1LW, OPN1SW, OPN3, OPN5, RGR, RRH
  G-alpha(t):GDP:G-beta-gamma:Opsins = complex of G-alpha(t)-GDP:G-beta-gamma, Opsins:photon
References, PMID: 16634148, 2534964, 8406495
Follows, from another pathway: Light stimulates opsin receptors
Followed by: step 8

8. Opsins act as GEFs for G alpha-t
GTP [cytosol] + G-alpha(t):GDP:G-beta-gamma:Opsins [plasma membrane] → GDP [cytosol] + G-alpha(t):GTP:G-beta-gamma:Opsins [plasma membrane]
Catalysed by: Opsins:photon [photoreceptor disc membrane], guanyl-nucleotide exchange factor activity
Where:
  G-alpha(t):GTP:G-beta-gamma:Opsins = complex of Opsins:photon, G-alpha(t)-GTP:G-beta-gamma
  G-alpha(t)-GTP:G-beta-gamma = complex of G-alpha(t)-GTP, G-protein beta-gamma complex
  G-alpha(t)-GTP = complex of GNAT2, GTP
References, PMID: 16634148, 2534964, 8406495
Followed by: step 9

9. G-alpha(t):G-beta-gamma:Opsins complex dissociates to active G-alpha(t)
G-alpha(t):GTP:G-beta-gamma:Opsins [plasma membrane] → G-alpha(t)-GTP [plasma membrane] + Opsins:photon [photoreceptor disc membrane] + G-protein beta-gamma complex [plasma membrane]
Catalysed by: Opsins:photon [photoreceptor disc membrane], guanyl-nucleotide exchange factor activity
References, PMID: 16634148, 2534964, 8406495

10. Inactive G alpha (i) reassociates with G beta:gamma
G-protein alpha (i):GDP + G-protein beta-gamma complex → Heterotrimeric G-protein Gi (inactive)
Compartment: plasma membrane
References, PMID: 15951850, 16923326
Follows, from another pathway: PDCL promotes formation of G-beta:G-gamma heterodimers

11. G protein alpha (i)-SRC complex catalyzes SRC to p-Y419-SRC
ATP [cytosol] + G alpha (i):GTP:SRC-1 [plasma membrane] → G protein alpha (i):GTP:p-Y419-SRC [plasma membrane] + ADP [cytosol]
Catalysed by: G alpha (i):GTP:SRC-1 [plasma membrane], protein tyrosine kinase activity (active unit: G alpha (i): GTP) (EC 2.7.10.2)
Where:
  G alpha (i):GTP:SRC-1 = complex of G alpha (i): GTP, SRC
  G protein alpha (i):GTP:p-Y419-SRC = complex of G alpha (i): GTP, p-Y419-SRC(1-536) {O4'-phospho-L-tyrosine at 417}
References, PMID: 11007482
Followed by: step 12

12. G protein alpha (i)-SRC complex dissociates to G protein alpha (i) and Active SRC
G protein alpha (i):GTP:p-Y419-SRC [plasma membrane] → G alpha (i): GTP [plasma membrane] + p-Y419-SRC(1-536) {O4'-phospho-L-tyrosine at 417} [cytosol]
References, PMID: 11007482

Participating genes (sub-pathways included) (227): A0A8I3NGZ9, A0A8I3NRM8, A0A8I3PNY6, A0A8I3RYN2, A0A8I3SA57, ADCY1, ADCY2, ADCY3, ADCY4, ADCY5, ADCY6, ADCY7, ADCY8, ADCY9, ADORA1, ADORA3, ADRA2A, ADRA2B, ADRA2C, AGT, AGTR2, ANXA1, APP, BDKRB1, BDKRB2, C3, C3AR1, C5, C5AR1, CAFA-T2R43, CAMKK1, CAMKK2, CASR, CCL19, CCL23, CCL25, CCL28, CCL4, CCR1, CCR10, CCR5, CCR7, CCR9, CDK5, CHRM2, CHRM4, CNR2, CX3CL1, CX3CR1, CXCL10, CXCL11, CXCL13, CXCL16, CXCL8, CXCR2, CXCR3, CXCR5, CXCR6, DRD3, FPR, GABBR1, GABBR2, GAL, GALR1, GALR2, GALR3, GNA11, GNA14, GNAI1, GNAI2, GNAI3, GNAL, GNAQ, GNAT2, GNAT3, GNB1, GNB2, GNB3, GNB4, GNB5, GNG11, GNG13, GNG2, GNG3, GNG4, GNG8, GNGT1, GNGT2, GPER1, GPR17, GPR18, GPR183, GPR31, GPR37, GPR37L1, GPR55, GPSM1, GPSM2, GPSM3, GRK2, GRM2, GRM3, GRM4, GRM6, GRM7, GRM8, HCAR1, HCAR2, HRH4, HTR1B, HTR1D, HTR1E, HTR1F, HTR5A, KNG1, LOC100682759, LOC106557449, LOC119877015, LPAR1, LPAR2, LPAR3, LPAR5, MAPK1, MCHR1, MCHR2, MTNR1A, MTNR1B, NMS, NMU, NMUR1, NMUR2, NPB, NPBWR1, NPY, NPY1R, NPY4R, NPY5R, OPN1LW, OPN1SW, OPN3, OPN5, OPRD1, OPRK1, OPRM1, OXER1, OXGR1, P2RY12, P2RY14, PCP2, PDE1A, PDE1B, PDE1C, PDE4A, PDE4B, PDE4C, PDE4D, PDYN, PENK, PLA2G4A, PLCB1, PLCB2, PLCB3, PLCB4, PMCH, POMC, PPBP, PPP1R1B, PPP2CA, PPP2CB, PPP2R1A, PPP2R1B, PPP2R5D, PPY, PRKCA, PRKCD, PRKCG, PSAP, PTGDR2, PTGER3, PYY, RGR, RGS1, RGS11, RGS12, RGS13, RGS14, RGS16, RGS17, RGS18, RGS19, RGS20, RGS21, RGS3, RGS4, RGS5, RGS6, RGS7, RGS8, RGS9, RHO, RLN3, RRH, RXFP3, S1PR2, S1PR3, S1PR4, S1PR5, SRC, SST, SSTR1, SSTR2, SSTR3, SSTR5, SUCNR1, TAS1R1, TAS1R3, TAS2R1, TAS2R10, TAS2R3, TAS2R38, TAS2R39, TAS2R4, TAS2R40, TAS2R41, TAS2R42, TAS2R5, TAS2R7

Pathway: G alpha (i) signalling events
Reactome R-CFA-418594

Part of: GPCR downstream signalling
Contains the pathways:
- Opioid Signalling

References, PMID: 12058044, 11007482, 9278091, 3113327, 18434541